Organism: Microbulbifer yueqingensis. Proteins placed by automatic annotation (unreviewed entries).

Sub-pathway: sulfite from sulfate
Step 1 of 3: sulfate adenylyltransferase (EC 2.7.7.4). Genes: sat (SAMN05216212_0565, A0A1G8VGS0)
  sulfate + ATP + H(+) = adenosine 5'-phosphosulfate + diphosphate [RHEA:18133]
Step 2 of 3: adenylyl-sulfate kinase (EC 2.7.1.25). Genes: cysC (SAMN05216212_1922, A0A1G9AAY8)
  adenosine 5'-phosphosulfate + ATP = 3'-phosphoadenylyl sulfate + ADP + H(+) [RHEA:24152]

Pathway: hydrogen sulfide biosynthesis (sulfur metabolism) in Microbulbifer yueqingensis.
